DRG1: predicted functional interactions
Reactome functional interaction network. Organism: Homo sapiens.

DRG1 has a predicted functional interaction (classifier score) with DRG2 (0.88), EIF4G1 (0.90), FAU (0.89), HDLBP (0.90), RACK1 (0.89), RPL10 (0.89), RPL12 (0.89), RPL13 (0.89), RPL13A (0.89), RPL14 (0.89), RPL15 (0.91), RPL17 (0.94), RPL18 (0.89), RPL21 (0.89), RPL23A (0.89), RPL24 (0.89), RPL26L1 (0.96), RPL27 (0.89), RPL27A (0.89), RPL3 (0.89), RPL30 (0.89), RPL31 (0.89), RPL32 (0.89), RPL35 (0.89), RPL35A (0.89), RPL36 (0.89), RPL38 (0.89), RPL39 (0.90), RPL4 (0.89), RPL5 (0.89), RPL6 (0.89), RPL7 (0.89), RPL7A (0.89), RPL8 (0.89), RPL9 (0.89), RPLP0 (0.93), RPLP1 (0.89), RPLP2 (0.89), RPS10 (0.89), RPS11 (0.89), RPS13 (0.89), RPS14 (0.89), RPS15 (0.89), RPS15A (0.89), RPS16 (0.89), RPS17 (0.89), RPS18 (0.89), RPS19 (0.89), RPS2 (0.89), RPS20 (0.89), RPS21 (0.89), RPS23 (0.89), RPS24 (0.89), RPS25 (0.89), RPS26 (0.89), RPS27 (0.89), RPS28 (0.89), RPS3 (0.92), RPS3A (0.89), RPS4X (0.94), RPS6 (0.89), RPS7 (0.89), RPS8 (0.89), RPS9 (0.89), RPSA (0.89), RWDD1 (0.94).